Transport, Outer Membrane Porin in Marinobacterium rhizophilum DSM 18822
Subsystem of EMBL GEMs Marinobacterium rhizophilum DSM 18822, a genome-scale metabolic model of Marinobacterium rhizophilum DSM 18822. It holds 75 reactions and 6 genes.
The model file names no subsystems; reactions are grouped by the subsystem or pathway that their identifiers have in BiGG, VMH, KEGG or MetaCyc, so a group may be only a fragment of its pathway.

- 3 Hydroxyphenylacetic acid [extracellular space] <=> 3 Hydroxyphenylacetic acid [periplasm]. 3 hydroxyphenylacetic acid transport via diffusion extracellular to periplasm, encoded by WP_020682372.1.
- L-alanine-D-glutamate-meso-2,6-diaminoheptanedioate-D-alanine [extracellular space] <=> L-alanine-D-glutamate-meso-2,6-diaminoheptanedioate-D-alanine [periplasm]. LalaDgluMdapDala (pentapeptide) transport via diffusion (extracellular to periplasm), no gene assigned.
- Acetate [extracellular space] <=> Acetate [periplasm]. Acetate transport via diffusion (extracellular to periplasm), encoded by WP_020682097.1 or WP_020682834.1.
- Adenine [extracellular space] <=> Adenine [periplasm]. Adenine transport via diffusion (extracellular to periplasm), no gene assigned.
- L-Alanine [extracellular space] <=> L-Alanine [periplasm]. L-alanine transport via diffusion (extracellular to periplasm), no gene assigned.
- Allantoin [extracellular space] <=> Allantoin [periplasm]. Allantoin transport via diffusion (extracellular to periplasm), no gene assigned.
- L-Arginine [extracellular space] <=> L-Arginine [periplasm]. L-arginine transport via diffusion (extracellular to periplasm), encoded by WP_020680199.1.
- L-Asparagine [extracellular space] <=> L-Asparagine [periplasm]. L-asparagine transport via diffusion (extracellular to periplasm), no gene assigned.
- Butyrate (n-C4:0) [extracellular space] <=> Butyrate (n-C4:0) [periplasm]. Butyrate transport via diffusion (extracellular to periplasm), encoded by WP_020682097.1 or WP_020682834.1.
- Calcium [extracellular space] <=> Calcium [periplasm]. Calcium (Ca+2) transport via diffusion (extracellular to periplasm) (EC 3.6.3.8), encoded by WP_020682097.1 or WP_020682834.1.
- Choline [extracellular space] <=> Choline [periplasm]. Choline transport via diffusion (extracellular to periplasm), no gene assigned.
- Citrate [extracellular space] <=> Citrate [periplasm]. Citrate transport via diffusion (extracellular to periplasm), no gene assigned.
- Cellobiose [extracellular space] <=> Cellobiose [periplasm]. Cellobiose transport transport via diffusion extracellular to periplasm, encoded by WP_020682372.1.
- Cellobiose [periplasm] => Cellobiose [cytosol]. Cellobiose transport via permease, no gene assigned.
- Chloride [extracellular space] <=> Chloride [periplasm]. Chloride (Cl-1) transport via diffusion (extracellular to periplasm), encoded by WP_020682097.1 or WP_020682834.1.
- CO2 [extracellular space] <=> CO2 [periplasm]. CO2 transport via diffusion (extracellular to periplasm), encoded by WP_020682097.1 or WP_020682834.1.
- Co2+ [extracellular space] <=> Co2+ [periplasm]. Cobalt (Co+2) transport via diffusion (extracellular to periplasm), encoded by WP_020682097.1 or WP_020682834.1.
- Cytosine [extracellular space] <=> Cytosine [periplasm]. Cytosine transport via diffusion (extracellular to periplasm), no gene assigned.
- Cu2+ [extracellular space] <=> Cu2+ [periplasm]. Copper (Cu+2) transport via diffusion (extracellular to periplasm), encoded by WP_020682097.1 or WP_020682834.1.
- Cu+ [extracellular space] <=> Cu+ [periplasm]. Copper (Cu+1) transport via diffusion (extracellular to periplasm), encoded by WP_020682097.1 or WP_020682834.1.
- Cyanate [extracellular space] <=> Cyanate [periplasm]. Cyanate transport via diffusion (extracellular to periplasm), no gene assigned.
- D Arabinose [extracellular space] <=> D Arabinose [periplasm]. D-arabinose transport via diffusion (extracellular to periplasm), encoded by WP_020682372.1.
- Decanoate (n-C10:0) [extracellular space] <=> Decanoate (n-C10:0) [periplasm]. Decanoate transport via diffusion (extracellular to periplasm), no gene assigned.
- Ethanol [extracellular space] <=> Ethanol [periplasm]. Ethanol transport via diffusion (extracellular to periplasm), encoded by WP_020682097.1 or WP_020682834.1.
- Fe2+ [extracellular space] <=> Fe2+ [periplasm]. Iron (II) transport via diffusion (extracellular to periplasm), encoded by WP_020682097.1 or WP_020682834.1.
- Fe3+ [extracellular space] <=> Fe3+ [periplasm]. Iron (III) transport via diffusion (extracellular to periplasm), encoded by WP_020682097.1 or WP_020682834.1.
- Formate [extracellular space] <=> Formate [periplasm]. Formate transport via diffusion (extracellular to periplasm), encoded by WP_020682097.1 or WP_020682834.1.
- L-Fucose [extracellular space] <=> L-Fucose [periplasm]. L-fucose transport via diffusion (extracellular to periplasm), no gene assigned.
- D-Gluconate [extracellular space] <=> D-Gluconate [periplasm]. D-gluconate transport via diffusion (extracellular to periplasm), no gene assigned.
- D-Glucose [extracellular space] <=> D-Glucose [periplasm]. Glucose transport via diffusion (extracellular to periplasm), no gene assigned.
- D-Glucuronate [extracellular space] <=> D-Glucuronate [periplasm]. D-glucuronat transport via diffusion (extracellular to periplasm), encoded by WP_020682097.1 or WP_020682834.1.
- L-Glutamine [extracellular space] <=> L-Glutamine [periplasm]. L-glutamine transport via diffusion (extracellular to periplasm), no gene assigned.
- Glycine betaine [extracellular space] <=> Glycine betaine [periplasm]. Glycine betaine transport via diffusion (extracellular to periplasm), no gene assigned.
- Glycerol [extracellular space] <=> Glycerol [periplasm]. Glycerol transport via diffusion (extracellular to periplasm), encoded by WP_020682097.1 or WP_020682834.1.
- Glycine [extracellular space] <=> Glycine [periplasm]. Glycine transport via diffusion (extracellular to periplasm), no gene assigned.
- H2O [extracellular space] <=> H2O [periplasm]. H2O transport via diffusion (extracellular to periplasm), encoded by WP_020681649.1 or WP_020682097.1 or WP_020682834.1 (can also be spontaneous).
- H2 [extracellular space] <=> H2 [periplasm]. Hydrogen transport via diffusion (extracellular to periplasm), encoded by WP_020682097.1 or WP_020682834.1.
- L-Histidine [extracellular space] <=> L-Histidine [periplasm]. L-histidine transport via diffusion (extracellular to periplasm), no gene assigned.
- H+ [extracellular space] <=> H+ [periplasm]. Proton transport via diffusion (extracellular to periplasm), encoded by WP_020682097.1 or WP_020682834.1.
- Hypoxanthine [extracellular space] <=> Hypoxanthine [periplasm]. Hypoxanthine transport via diffusion (extracellular to periplasm), encoded by WP_020682097.1 or WP_020682834.1.
- Isocitrate [extracellular space] <=> Isocitrate [periplasm]. Citrate transport via diffusion extracellular to periplasm, no gene assigned.
- L-Isoleucine [extracellular space] <=> L-Isoleucine [periplasm]. L-isoleucine transport via diffusion (extracellular to periplasm), encoded by WP_020682097.1 or WP_020682834.1.
- Potassium [extracellular space] <=> Potassium [periplasm]. Potassium transport via diffusion (extracellular to periplasm), encoded by WP_020682097.1 or WP_020682834.1.
- L-Leucine [extracellular space] <=> L-Leucine [periplasm]. L-leucine transport via diffusion (extracellular to periplasm), encoded by WP_020682097.1 or WP_020682834.1.
- L-Lysine [extracellular space] <=> L-Lysine [periplasm]. L-lysine transport via diffusion (extracellular to periplasm), encoded by WP_020680199.1 or WP_020682097.1 or WP_020682834.1.
- Melibiose [extracellular space] <=> Melibiose [periplasm]. Melibiose transport via diffusion (extracellular to periplasm), no gene assigned.
- Methanol [extracellular space] <=> Methanol [periplasm]. Methanol transport via diffusion (extracellular to periplasm), encoded by WP_020682097.1 or WP_020682834.1.
- L-Methionine [extracellular space] <=> L-Methionine [periplasm]. L-methionine transport via diffusion (extracellular to periplasm), no gene assigned.
- Magnesium [extracellular space] <=> Magnesium [periplasm]. Magnesium (Mg+2) transport via diffusion (extracellular to periplasm), encoded by WP_020682097.1 or WP_020682834.1.
- Mn2+ [extracellular space] <=> Mn2+ [periplasm]. Manganese (Mn+2) transport via diffusion (extracellular to periplasm), encoded by WP_020682097.1 or WP_020682834.1.
- Molybdate [extracellular space] <=> Molybdate [periplasm]. Molybdate transport via diffusion (extracellular to periplasm), encoded by WP_020682097.1 or WP_020682834.1.
- Sodium [extracellular space] <=> Sodium [periplasm]. Sodium transport via diffusion (extracellular to periplasm), encoded by WP_020682097.1 or WP_020682834.1.
- Ammonium [extracellular space] <=> Ammonium [periplasm]. Ammonia transport via diffusion (extracellular to periplasm), encoded by WP_020682097.1 or WP_020682834.1 (can also be spontaneous).
- Nickel [extracellular space] <=> Nickel [periplasm]. Nickel transport via diffusion (extracellular to periplasm), encoded by WP_020682097.1 or WP_020682834.1.
- Nitrite [extracellular space] <=> Nitrite [periplasm]. Nitrite transport via diffusion (extracellular to periplasm), encoded by WP_020682097.1 or WP_020682834.1.
- Nitrate [extracellular space] <=> Nitrate [periplasm]. Nitrate transport via diffusion (extracellular to periplasm), encoded by WP_020682097.1 or WP_020682834.1.
- Octanoate (n-C8:0) [extracellular space] <=> Octanoate (n-C8:0) [periplasm]. Octanoate transport via diffusion (extracellular to periplasm), no gene assigned.
- Phosphate [extracellular space] <=> Phosphate [periplasm]. Phosphate transport via diffusion (extracellular to periplasm), encoded by WP_020682097.1 or WP_020682834.1.
- Propionate (n-C3:0) [extracellular space] <=> Propionate (n-C3:0) [periplasm]. Propionate transport via diffusion, encoded by WP_020682097.1 or WP_020682834.1.
- Phenylpropanoate [extracellular space] <=> Phenylpropanoate [periplasm]. 3-phenylpropionate transport via diffusion (extracellular to periplasm), no gene assigned.
- L-Prolinylglycine [extracellular space] <=> L-Prolinylglycine [periplasm]. L-Prolinylglycine transport via diffusion (extracellular to periplasm), no gene assigned.
- Putrescine [extracellular space] <=> Putrescine [periplasm]. Putrescine transport via diffusion (extracellular to periplasm), no gene assigned.
- Pyruvate [extracellular space] <=> Pyruvate [periplasm]. Pyruvate transport via diffusion (extracellular to periplasm), encoded by WP_020682097.1 or WP_020682834.1.
- Raffinose [extracellular space] <=> Raffinose [periplasm]. Raffinose transport transport via diffusion extracellular to periplasm, encoded by WP_020682372.1.
- D-Ribose [extracellular space] <=> D-Ribose [periplasm]. Ribose transport via diffusion (extracellular to periplasm), no gene assigned.
- Sulfate [extracellular space] <=> Sulfate [periplasm]. Sulfate transport via diffusion (extracellular to periplasm), encoded by WP_020682097.1 or WP_020682834.1.
- Spermidine [extracellular space] <=> Spermidine [periplasm]. Spermidine transport via diffusion (extracellular to periplasm), no gene assigned.
- Succinate [extracellular space] <=> Succinate [periplasm]. Succinate transport via diffusion (extracellular to periplasm), no gene assigned.
- Sucrose [extracellular space] <=> Sucrose [periplasm]. Sucrose transport transport via diffusion (extracellular to periplasm), no gene assigned.
- Taurine [extracellular space] <=> Taurine [periplasm]. Taurine transport via diffusion (extracellular to periplasm), encoded by WP_020682097.1 or WP_020682834.1.
- L-Threonine [extracellular space] <=> L-Threonine [periplasm]. L-threonine transport via diffusion (extracellular to periplasm), no gene assigned.
- Urea [extracellular space] <=> Urea [periplasm]. Urea transport via diffusion (extracellular to periplasm), encoded by WP_020682654.1.
- L-Valine [extracellular space] <=> L-Valine [periplasm]. L-valine transport via diffusion (extracellular to periplasm), encoded by WP_020682097.1 or WP_020682834.1.
- Xanthine [extracellular space] <=> Xanthine [periplasm]. Xanthine transport via diffusion (extracellular to periplasm), no gene assigned.
- Zinc [extracellular space] <=> Zinc [periplasm]. Zinc (Zn+2) transport via diffusion (extracellular to periplasm), encoded by WP_020682097.1 or WP_020682834.1.